A KEGG organism pathway
Organism: Coraliomargarita akajimensis (Prokaryotes > Bacteria > Verrucomicrobiota > Coraliomargarita)
Projected from a reference pathway through KEGG orthologs, so not all of it need apply to this organism.

Reaction sequence 1 (genes listed for only part of it):
Step 1: GTP => Formamidopyrimidine nucleoside triphosphate. GTP + H2O <=> Formamidopyrimidine nucleoside triphosphate (R00428, EC 3.5.4.16). Catalysed by GTP cyclohydrolase IB: Caka_2212.
Step 2: Formamidopyrimidine nucleoside triphosphate => 2,5-Diaminopyrimidine nucleoside triphosphate. Formamidopyrimidine nucleoside triphosphate + H2O <=> 2,5-Diaminopyrimidine nucleoside triphosphate + Formate (R05046, EC 3.5.4.16). Catalysed by GTP cyclohydrolase IB: Caka_2212.
Step 3: 2,5-Diaminopyrimidine nucleoside triphosphate <=> 2,5-Diamino-6-(5'-triphosphoryl-3',4'-trihydroxy-2'-oxopentyl)-amino-4-oxopyrimidine (R05048, EC 3.5.4.16). Catalysed by GTP cyclohydrolase IB: Caka_2212.
Step 4: 2,5-Diamino-6-(5'-triphosphoryl-3',4'-trihydroxy-2'-oxopentyl)-amino-4-oxopyrimidine => 7,8-Dihydroneopterin 3'-triphosphate. 7,8-Dihydroneopterin 3'-triphosphate + H2O <=> 2,5-Diamino-6-(5'-triphosphoryl-3',4'-trihydroxy-2'-oxopentyl)-amino-4-oxopyrimidine (R04639, EC 3.5.4.16). Catalysed by GTP cyclohydrolase IB: Caka_2212.
Step 5: 7,8-Dihydroneopterin 3'-triphosphate => Dihydroneopterin phosphate. Reaction R04638. No gene is listed for this step.
Step 6: Dihydroneopterin phosphate => 7,8-Dihydroneopterin. Reaction R04621. No gene is listed for this step.
  Alternative to steps 5-6: 7,8-Dihydroneopterin 3'-triphosphate => 7,8-Dihydroneopterin. 7,8-Dihydroneopterin 3'-triphosphate + 3 H2O <=> 7,8-Dihydroneopterin + 3 Orthophosphate (R04620, EC 3.1.3.1). Catalysed by alkaline phosphatase: Caka_0924; alkaline phosphatase D: Caka_0432, Caka_1930, Caka_2642.
Step 7: 7,8-Dihydroneopterin => 6-(Hydroxymethyl)-7,8-dihydropterin. 7,8-Dihydroneopterin <=> Glycolaldehyde + 6-(Hydroxymethyl)-7,8-dihydropterin (R03504, EC 4.1.2.25). Catalysed by 7,8-dihydroneopterin aldolase/epimerase/oxygenase: Caka_2396.
Step 8: 6-(Hydroxymethyl)-7,8-dihydropterin => 6-Hydroxymethyl-7,8-dihydropterin diphosphate. ATP + 6-(Hydroxymethyl)-7,8-dihydropterin <=> AMP + 6-Hydroxymethyl-7,8-dihydropterin diphosphate (R03503, EC 2.7.6.3). Catalysed by 2-amino-4-hydroxy-6-hydroxymethyldihydropteridine diphosphokinase: Caka_2397.
Step 9: From the product of step 7: 6-(Hydroxymethyl)-7,8-dihydropterin => Dihydropteroate. 6-(Hydroxymethyl)-7,8-dihydropterin + 4-Aminobenzoate <=> Dihydropteroate + H2O (R03066, EC 2.5.1.15). Catalysed by dihydropteroate synthase: Caka_2395.
Step 10: From the product of step 8: 6-Hydroxymethyl-7,8-dihydropterin diphosphate => Dihydropteroate. 6-Hydroxymethyl-7,8-dihydropterin diphosphate + 4-Aminobenzoate <=> Diphosphate + Dihydropteroate (R03067, EC 2.5.1.15). Catalysed by dihydropteroate synthase: Caka_2395.
Step 11: Dihydropteroate => Dihydrofolate. ATP + Dihydropteroate + L-Glutamate <=> ADP + Orthophosphate + Dihydrofolate (R02237, EC 6.3.2.12, 6.3.2.17). Catalysed by dihydrofolate synthase / folylpolyglutamate synthase: Caka_1970.
Step 12: Dihydrofolate <=> Tetrahydrofolate. Tetrahydrofolate + NAD+ <=> Dihydrofolate + NADH + H+ (R00936, EC 1.5.1.3). Catalysed by dihydrofolate reductase: Caka_1328. Alternatively: Tetrahydrofolate + NADP+ <=> Dihydrofolate + NADPH + H+ (R00939, EC 1.5.1.3). Catalysed by dihydrofolate reductase: Caka_1328.

Reaction sequence 2:
Step 1: GTP => Formamidopyrimidine nucleoside triphosphate. Reaction R00428 (Caka_2212), as in step 1 of reaction sequence 1.
Step 2: Formamidopyrimidine nucleoside triphosphate => 2,5-Diaminopyrimidine nucleoside triphosphate. Reaction R05046 (Caka_2212), as in step 2 of reaction sequence 1.
Step 3: 2,5-Diaminopyrimidine nucleoside triphosphate => 2,5-Diamino-6-(5'-triphosphoryl-3',4'-trihydroxy-2'-oxopentyl)-amino-4-oxopyrimidine. Reaction R05048 (Caka_2212), as in step 3 of reaction sequence 1.
Step 4: 2,5-Diamino-6-(5'-triphosphoryl-3',4'-trihydroxy-2'-oxopentyl)-amino-4-oxopyrimidine => 7,8-Dihydroneopterin 3'-triphosphate. Reaction R04639 (Caka_2212), as in step 4 of reaction sequence 1.
Step 5: 7,8-Dihydroneopterin 3'-triphosphate => 6-Carboxy-5,6,7,8-tetrahydropterin. 7,8-Dihydroneopterin 3'-triphosphate + H2O <=> 6-Carboxy-5,6,7,8-tetrahydropterin + Acetaldehyde + Triphosphate (R09959, EC 4.1.2.50). Catalysed by 6-pyruvoyltetrahydropterin/6-carboxytetrahydropterin synthase: Caka_1798.
Step 6: 6-Carboxy-5,6,7,8-tetrahydropterin => 7-Carboxy-7-carbaguanine. 6-Carboxy-5,6,7,8-tetrahydropterin <=> 7-Carboxy-7-carbaguanine + Ammonia (R10002, EC 4.3.99.3). Catalysed by 7-carboxy-7-deazaguanine synthase: Caka_1797.
Step 7: 7-Carboxy-7-carbaguanine => 7-Cyano-7-carbaguanine. 2 ATP + Ammonia + 7-Carboxy-7-carbaguanine <=> 2 AMP + 2 Diphosphate + 7-Cyano-7-carbaguanine (R09978, EC 6.3.4.20). Catalysed by 7-cyano-7-deazaguanine synthase: Caka_1799.
Step 8: 7-Cyano-7-carbaguanine => 7-Aminomethyl-7-carbaguanine. 7-Aminomethyl-7-carbaguanine + 2 NADP+ <=> 7-Cyano-7-carbaguanine + 2 NADPH + 2 H+ (R07605, EC 1.7.1.13). Catalysed by 7-cyano-7-deazaguanine reductase: Caka_1749.

Further reactions:
  GTP => 2,5-Diamino-6-(5-phospho-D-ribosylamino)pyrimidin-4(3H)-one. GTP + 4 H2O <=> Formate + 2,5-Diamino-6-(5-phospho-D-ribosylamino)pyrimidin-4(3H)-one + 2 Orthophosphate (R00425, EC 3.5.4.25). Catalysed by 3,4-dihydroxy 2-butanone 4-phosphate synthase / GTP cyclohydrolase II: Caka_0946.
  7,8-Dihydroneopterin 3'-triphosphate => 6-Pyruvoyltetrahydropterin. 7,8-Dihydroneopterin 3'-triphosphate <=> 6-Pyruvoyltetrahydropterin + Triphosphate (R04286, EC 4.2.3.12). Catalysed by 6-pyruvoyltetrahydropterin/6-carboxytetrahydropterin synthase: Caka_1798.
  GTP => (8S)-3',8-Cyclo-7,8-dihydroguanosine 5'-triphosphate. GTP + S-Adenosyl-L-methionine + Reduced acceptor <=> (8S)-3',8-Cyclo-7,8-dihydroguanosine 5'-triphosphate + 5'-Deoxyadenosine + L-Methionine + Acceptor (R09394, EC 4.1.99.22). Catalysed by GTP 3',8-cyclase: Caka_0337.
  (8S)-3',8-Cyclo-7,8-dihydroguanosine 5'-triphosphate => Precursor Z. (8S)-3',8-Cyclo-7,8-dihydroguanosine 5'-triphosphate + H2O <=> Precursor Z + Diphosphate (R11372, EC 4.6.1.17). Catalysed by cyclic pyranopterin monophosphate synthase: Caka_0334.
  7,8-Dihydroneopterin => 7,8-Dihydroxanthopterin. 7,8-Dihydroneopterin + Oxygen <=> 7,8-Dihydroxanthopterin + Formate + Glycolaldehyde (R11037, EC 1.13.11.81). Catalysed by 7,8-dihydroneopterin aldolase/epimerase/oxygenase: Caka_2396.
  7,8-Dihydroneopterin <=> 7,8-Dihydromonapterin (R11073, EC 5.1.99.8). Catalysed by 7,8-dihydroneopterin aldolase/epimerase/oxygenase: Caka_2396.
  Dihydrofolate <=> Folate. Dihydrofolate + NAD+ <=> Folate + NADH + H+ (R02235, EC 1.5.1.3). Catalysed by dihydrofolate reductase: Caka_1328.
  Folate => Tetrahydrofolate. Tetrahydrofolate + 2 NAD+ <=> Folate + 2 NADH + 2 H+ (R00937, EC 1.5.1.3). Catalysed by dihydrofolate reductase: Caka_1328.
  Tetrahydrofolate <=> THF-L-glutamate. ATP + Tetrahydrofolate + L-Glutamate <=> ADP + Orthophosphate + THF-L-glutamate (R00942, EC 6.3.2.17). Catalysed by dihydrofolate synthase / folylpolyglutamate synthase: Caka_1970.
  Folate => Tetrahydrofolate. Tetrahydrofolate + 2 NADP+ <=> Folate + 2 NADPH + 2 H+ (R00940, EC 1.5.1.3). Catalysed by dihydrofolate reductase: Caka_1328.
  Dihydrofolate <=> Folate. Dihydrofolate + NADP+ <=> Folate + NADPH + H+ (R02236, EC 1.5.1.3). Catalysed by dihydrofolate reductase: Caka_1328.
  7,8-Dihydrobiopterin => Tetrahydrobiopterin. Tetrahydrobiopterin + NADP+ <=> 7,8-Dihydrobiopterin + NADPH + H+ (R11765, EC 1.5.1.3). Catalysed by dihydrofolate reductase: Caka_1328.
  Chorismate => 4-Amino-4-deoxychorismate. Chorismate + L-Glutamine <=> 4-Amino-4-deoxychorismate + L-Glutamate (R01716, EC 2.6.1.85). Catalysed by para-aminobenzoate synthetase component I: Caka_2392.
  THF-polyglutamate <=> THF-polyglutamate. ATP + THF-polyglutamate(n) + L-Glutamate <=> ADP + Orthophosphate + THF-polyglutamate(n+1) (R04241, EC 6.3.2.17). Catalysed by dihydrofolate synthase / folylpolyglutamate synthase: Caka_1970.

Other genes on the map:
  [EC:3.1.3.1]

Name of this pathway: Folate biosynthesis - Coraliomargarita akajimensis
KEGG pathway caa00790
Class: Metabolism > Metabolism of cofactors and vitamins

Modules complete in this genome:
  Tetrahydrofolate biosynthesis, GTP => THF (M00126)
  PreQ1 biosynthesis, GTP => 7-Aminomethyl-7-deazaguanine (M00988)
